Pathway: Pantothenate and CoA biosynthesis - Limosilactobacillus allomucosae
KEGG pathway lalo00770
Organism: Limosilactobacillus allomucosae (Prokaryotes > Bacteria > Bacilli > Limosilactobacillus)
The steps and any description are KEGG's general ones. This genome's genes are matched to them by orthology.
Only part of this genome's gene assignments is listed here.
Class: Metabolism > Metabolism of cofactors and vitamins

Coenzyme A biosynthesis, pantothenate => CoA (module M00120, complete in this genome)
(1) Pantothenate => D-4'-Phosphopantothenate. ATP + Pantothenate <=> ADP + D-4'-Phosphopantothenate (R03018, EC 2.7.1.33). Catalysed by type I pantothenate kinase: coaA (ABC765_10185).
(2) D-4'-Phosphopantothenate => (R)-4'-Phosphopantothenoyl-L-cysteine. Reaction R04230 or R04231.
(3) (R)-4'-Phosphopantothenoyl-L-cysteine => Pantetheine 4'-phosphate. Reaction R03269.
(4) Pantetheine 4'-phosphate <=> Dephospho-CoA. ATP + Pantetheine 4'-phosphate <=> Diphosphate + Dephospho-CoA (R03035, EC 2.7.7.3). Catalysed by pantetheine-phosphate adenylyltransferase: coaD (ABC765_03255).
(5) Dephospho-CoA => CoA. ATP + Dephospho-CoA <=> ADP + CoA (R00130, EC 2.7.1.24). Catalysed by dephospho-CoA kinase: coaE (ABC765_08010).

Further reactions
CoA + Apo-[acyl-carrier protein] => Acyl-carrier protein + Adenosine 3',5'-bisphosphate. CoA + Apo-[acyl-carrier protein] <=> Adenosine 3',5'-bisphosphate + Acyl-carrier protein (R01625, EC 2.7.8.7). Catalysed by holo-[acyl-carrier protein] synthase: acpS (ABC765_01010).
Pantetheine => Pantetheine 4'-phosphate. ATP + Pantetheine <=> ADP + Pantetheine 4'-phosphate (R02971, EC 2.7.1.33). Catalysed by type I pantothenate kinase: coaA.
N-((R)-Pantothenoyl)-L-cysteine => (R)-4'-Phosphopantothenoyl-L-cysteine. ATP + N-((R)-Pantothenoyl)-L-cysteine <=> ADP + (R)-4'-Phosphopantothenoyl-L-cysteine (R04391, EC 2.7.1.33). Catalysed by type I pantothenate kinase: coaA.

Modules complete in this genome
Coenzyme A biosynthesis, pantothenate => CoA (M00120)
